Phytohormone action > signalling peptides > CRP (cysteine-rich-peptide) category > EC1-peptide activity
Brassica napus, MapMan bin assignment (PLAZA 5.0)

Identifier: 11.10.2.5
Parent bin: Phytohormone action > signalling peptides > CRP (cysteine-rich-peptide) category
Child terms with annotated genes: Phytohormone action > signalling peptides > CRP (cysteine-rich-peptide) category > EC1-peptide activity > EC1-precursor polypeptide (11)

Phytohormone action > signalling peptides > CRP (cysteine-rich-peptide) category > EC1-peptide activity > EC1-precursor polypeptide (11):
- A02p20870
- A04p16390
- A07p28370
- A09p08800
- A09p57960
- C01p00450
- C02p32800
- C06p31810
- C07p63220
- C08p41170
- C09p10070
